Thiamine diphosphate biosynthesis in Prevotella multiformis DSM 16608

Class: Cofactor biosynthesis. Proteins placed by automatic annotation (unreviewed entries).

Sub-pathway: thiamine diphosphate from thiamine phosphate
Step 1 of 1: thiamine-phosphate kinase (EC 2.7.4.16). Genes: thiL (HMPREF9141_0930, F0F5R4)
  thiamine phosphate + ATP = thiamine diphosphate + ADP [RHEA:15913]
